Lipopolysaccharide biosynthesis in unclassified Clostridium (metagenomic species pangenome msp_1677)
Subsystem of Gut microbiome atlas model msp_1677, a genome-scale metabolic model of unclassified Clostridium (metagenomic species pangenome msp_1677). It holds 9 reactions.
The model file names no subsystems; reactions are grouped by the subsystem or pathway that their identifiers have in BiGG, VMH, KEGG or MetaCyc, so a group may be only a fragment of its pathway.

reaction | equation | compartment | EC | gene rule | PMID
rxn03181: ATP:2,3,2',3'-tetrakis(3-hydroxytetradecanoyl)-D-glucosaminyl-beta- | ATP + Lipid A disaccharide → ADP + Lipid IV(A) | cytosol | 2.7.1.130 | - | -
rxn03182: 3-deoxy-D-manno-octulosonic acid transferase | CMP-KDO + Lipid IV(A) ⇌ CMP + KDO-lipid IV(A) | cytosol | 2.-.-.- | - | -
rxn03439: 3-deoxy-D-manno-octulosonic acid transferase | CMP-KDO + KDO-lipid IV(A) ⇌ CMP + kdo2-lipid iva | cytosol | 2.-.-.- | - | -
rxn03916: D-glycero-D-manno-hepose 1-phosphate adenyltransferase | ATP + D-Glycero-D-manno-heptose1-phosphate ⇌ PPi + ADP-D-glycero-D-manno-heptose | cytosol | 2.7.-.-, 2.7.7.- | - | -
rxn03511: ADP-D-glycero-D-manno-heptose 6-epimerase | ADP-D-glycero-D-manno-heptose ⇌ ADP-L-glycero-D-manno-heptose | cytosol | 5.1.3.20 | - | -
rxn03918: D-glycero-D-manno-heptose 7-phosphate kinase | ATP + D-Glycero-D-manno-heptose7-phosphate → ADP + D-Glycero-D-manno-heptose1-7-bisphosphate | cytosol | 2.7.-.-, 2.7.1.- | - | -
rxn06723: UDP-3-O-(3-hydroxymyristoyl)glucosamine acyltransferase | UDP-3-O-(beta-hydroxymyristoyl)-D-glucosamine + HMA → H+ + UDP-2,3-bis(3-hydroxytetradecanoyl)glucosamine + ACP | cytosol | 2.3.1.- | - | -
rxn03130: UDP-2,3-bis(3-hydroxytetradecanoyl)glucosamine diphosphatase | H2O + UDP-2,3-bis(3-hydroxytetradecanoyl)glucosamine → UMP + Lipid X | cytosol | 3.6.1.- | - | -
rxn06729: (R)-3-Hydroxytetradecanoly-[acyl-carrier-protein]:UDP-N-acetyl- | UDP-N-acetylglucosamine + HMA → UDP-3-O-(beta-hydroxymyristoyl)-N-acetylglucosamine + ACP | cytosol | 2.3.1.129 | - | -